Organism: Brucella abortus 2308. Proteins placed by automatic annotation (unreviewed entries).

Sub-pathway: glutaryl-CoA from L-lysine
Step 6 of 6: dihydrolipoyllysine-residue succinyltransferase (EC 2.3.1.61). Genes: sucB (BAB1_1922, Q2YLS3)
  N(6)-[(R)-dihydrolipoyl]-L-lysyl-[protein] + succinyl-CoA = N(6)-[(R)-S(8)-succinyldihydrolipoyl]-L-lysyl-[protein] + CoA [RHEA:15213]

Pathway: L-lysine degradation via saccharopine pathway (amino-acid degradation) in Brucella abortus 2308.
